Clusters of the STRING functional association network
Organism: Heyndrickxia coagulans
Each line gives the genes, then the name.

AB434_0326, AB434_2511, AB434_2761, AB434_2762, AB434_2763 -> CheW-like domain, and CHASE3 domain
AB434_0018, AB434_1058, AB434_1533, AB434_1637, AB434_2515, AB434_2516 -> Nucleotide cyclase, and Putative diguanylate phosphodiesterase
AB434_0300, AB434_0301, AB434_0861, AB434_0862, AB434_0863, rsbW, AB434_0865, AB434_0866, AB434_0867, AB434_0868, AB434_0869, AB434_0871, AB434_0872, AB434_1061 -> Mixed, incl. STAS domain, and PPM-type phosphatase-like domain
AB434_0862, AB434_0863, rsbW, AB434_0865, AB434_0866, AB434_0867, AB434_0868, AB434_0869 -> STAS domain, and PPM-type phosphatase-like domain
AB434_3979, AB434_3980, AB434_3981, AB434_3982, AB434_3983, AB434_3984, AB434_3985 -> Mixed, incl. Cache domain, and Phosphate acyltransferases
AB434_0150, AB434_0151, AB434_0152, AB434_0593, AB434_0962, AB434_1103, rlmH, AB434_1105, AB434_1106, AB434_1107, AB434_1108, AB434_1109, AB434_1110, AB434_2171, AB434_2172, AB434_2173, AB434_2174, AB434_2175, AB434_2475, AB434_2486, AB434_2898, AB434_2899, AB434_2900, AB434_2901, AB434_3638, AB434_3871 -> Mixed, incl. Signal transduction histidine kinase, dimerisation/phosphoacceptor domain, and OmpR/PhoB-type DNA-binding domain
AB434_0150, AB434_0151, AB434_0152, AB434_0593, AB434_0962, AB434_2171, AB434_2172, AB434_2173, AB434_2174, AB434_2175, AB434_2475, AB434_2486, AB434_2898, AB434_2899, AB434_2900, AB434_2901, AB434_3638, AB434_3871 -> Mixed, incl. Signal transduction histidine kinase, dimerisation/phosphoacceptor domain, and OmpR/PhoB-type DNA-binding domain
AB434_0150, AB434_0151, AB434_0152, AB434_0593, AB434_0962, AB434_2475, AB434_2486, AB434_2898, AB434_2899, AB434_2900, AB434_2901, AB434_3638, AB434_3871 -> Signal transduction histidine kinase, dimerisation/phosphoacceptor domain, and CheY-like superfamily
AB434_0150, AB434_0151, AB434_0152, AB434_2898, AB434_2899, AB434_2900, AB434_2901 -> Two-component regulatory system, and Transmembrane secretion effector
AB434_0593, AB434_0962, AB434_2475, AB434_2486, AB434_3638, AB434_3871 -> Signal transduction histidine kinase, dimerisation/phosphoacceptor domain, and SpoOB, alpha-helical domain
AB434_2171, AB434_2172, AB434_2173, AB434_2174, AB434_2175 -> Mixed, incl. PAS fold-4, and 4Fe-4S binding domain
AB434_1106, AB434_1107, AB434_1108, AB434_1109, AB434_1110 -> Mixed, incl. tRNA 3-trailer cleavage, and Regulation of single-species biofilm formation
AB434_2817, AB434_2819, AB434_2821, cinA, AB434_2824, AB434_2826, AB434_2827, AB434_2828, AB434_2831, AB434_2832, AB434_4043 -> Mostly uncharacterized, incl. PAS fold-4, and CDP-alcohol phosphatidyltransferase
AB434_2817, AB434_2819, AB434_2821, cinA, AB434_2824 -> Mixed, incl. CDP-alcohol phosphatidyltransferase, and MoaB/Mog domain
AB434_2826, AB434_2827, AB434_2828, AB434_2831, AB434_2832 -> Mixed, incl. PAS fold-4, and Calcineurin-like phosphoesterase
AB434_0271, AB434_0272, AB434_0273, AB434_0274, AB434_0275, AB434_0277, AB434_0278, AB434_0280, AB434_0281, AB434_0779, AB434_0780, AB434_1935, AB434_2103, AB434_2104, AB434_3713 -> Mixed, incl. Helix_turn_helix, Lux Regulon, and Histidine kinase
AB434_0271, AB434_0272, AB434_0273, AB434_0274, AB434_0275, AB434_0779, AB434_0780, AB434_2103, AB434_2104, AB434_3713 -> Helix_turn_helix, Lux Regulon, and Histidine kinase
AB434_0271, AB434_0272, AB434_0273, AB434_0274, AB434_0275 -> Mixed, incl. Histidine kinase, and Polyprenyl synthetase
AB434_0779, AB434_0780, AB434_2103, AB434_2104, AB434_3713 -> Helix_turn_helix, Lux Regulon, and Histidine kinase
AB434_1669, AB434_1670, AB434_1767, AB434_1768, AB434_1821, AB434_2109, AB434_2110, AB434_2291, AB434_2292, AB434_2293, AB434_2294, addB, addA, AB434_2726, AB434_3209, AB434_3452, AB434_3454, AB434_3455, AB434_3456, AB434_3457, AB434_3458, AB434_3459, AB434_3460, AB434_3533, AB434_3535, AB434_3654, AB434_3655, AB434_3656, AB434_3657, AB434_3658, AB434_3659, AB434_3660, AB434_3661, AB434_3662, AB434_3663, AB434_3664, AB434_3665, AB434_3666, AB434_3667 -> Mixed, incl. Horizontal gene transfer, and Pilus organization
AB434_1821, AB434_2109, AB434_2110, AB434_2726, AB434_3452, AB434_3454, AB434_3455, AB434_3456, AB434_3457, AB434_3458, AB434_3459, AB434_3460, AB434_3533, AB434_3535, AB434_3654, AB434_3655, AB434_3656, AB434_3657, AB434_3658, AB434_3659, AB434_3660, AB434_3661, AB434_3662, AB434_3663, AB434_3664, AB434_3665, AB434_3666, AB434_3667 -> Mixed, incl. Horizontal gene transfer, and Pilus organization
AB434_1821, AB434_2109, AB434_2110, AB434_2726, AB434_3452, AB434_3454, AB434_3455, AB434_3456, AB434_3457, AB434_3458, AB434_3459, AB434_3460, AB434_3533, AB434_3535 -> Horizontal gene transfer, and Subunit ChlI of Mg-chelatase
AB434_3452, AB434_3455, AB434_3458, AB434_3459, AB434_3460 -> Mixed, incl. Competence, and GspF/PilC family
AB434_1821, AB434_2109, AB434_2110, AB434_2726, AB434_3533, AB434_3535 -> Mixed, incl. ComA-like, MBL domain, and DNA replication initiation
AB434_3654, AB434_3655, AB434_3656, AB434_3657, AB434_3658, AB434_3659, AB434_3660, AB434_3661, AB434_3662, AB434_3663, AB434_3664, AB434_3665, AB434_3666, AB434_3667 -> Mixed, incl. Pilus organization, and Prokaryotic N-terminal methylation site
AB434_3654, AB434_3655, AB434_3656, AB434_3657, AB434_3658, AB434_3659, AB434_3660, AB434_3661 -> Mixed, incl. Pilus organization, and GspF/PilC family
AB434_1670, AB434_2291, AB434_2292, AB434_2293, AB434_2294, addB, addA -> Mixed, incl. ComK protein, and PD-(D/E)XK nuclease superfamily
AB434_1117, AB434_1118, AB434_1127, AB434_1128, AB434_1129, AB434_1131, AB434_1381, AB434_1382, AB434_1383, dacA, AB434_1385, AB434_1387, AB434_1662, AB434_1663, AB434_1774, AB434_1885, AB434_2105, AB434_2106, AB434_2107, AB434_2108, AB434_2216, AB434_2217, AB434_2218, AB434_2219, whiA, AB434_2307, AB434_2308, AB434_2309, AB434_2310, AB434_2562, AB434_2563, tmcAL, AB434_2693, AB434_2694, AB434_2886, AB434_2887 -> Mostly uncharacterized, incl. LytR_cpsA_psr family, and Glycerol metabolic process
AB434_1117, AB434_1118, AB434_1127, AB434_1128, AB434_1129, AB434_1131, AB434_1381, AB434_1382, AB434_1383, dacA, AB434_1385, AB434_1387, AB434_1662, AB434_1663, AB434_1774, AB434_1885, AB434_2216, AB434_2217, AB434_2218, AB434_2219, whiA, AB434_2562, AB434_2563, tmcAL, AB434_2886, AB434_2887 -> Mostly uncharacterized, incl. LytR_cpsA_psr family, and CAP domain
AB434_1117, AB434_1118, AB434_1127, AB434_1128, AB434_1129, AB434_1131, AB434_1381, AB434_1382, AB434_1383, dacA, AB434_1385, AB434_1387, tmcAL -> Mostly uncharacterized, incl. Sigma-70, region 4, and Putative zinc-finger
AB434_1117, AB434_1118, AB434_1127, AB434_1128, AB434_1129, AB434_1131, tmcAL -> Mixed, incl. Mechanosensitive ion channel, and Cytidylyltransferase-like
pyrH, frr, AB434_2773, AB434_2774, AB434_2776 -> Mixed, incl. De novo CTP biosynthetic process, and Translational termination
AB434_1381, AB434_1382, AB434_1383, dacA, AB434_1385 -> Mixed, incl. Sigma-70, region 4, and Putative zinc-finger
AB434_1662, AB434_1663, AB434_1774, AB434_1885, AB434_2216, AB434_2217, AB434_2218, AB434_2219, whiA, AB434_2562, AB434_2563, AB434_2886, AB434_2887 -> Mixed, incl. LytR_cpsA_psr family, and CAP domain
AB434_2216, AB434_2217, AB434_2218, AB434_2219, whiA -> Mixed, incl. NUDIX hydrolase, and Regulation of catabolic process
AB434_2108, AB434_2307, AB434_2308, AB434_2309, AB434_2310, AB434_2693, AB434_2694 -> Mixed, incl. DegV, and Alkaline shock protein Asp23
AB434_0129, AB434_0130, AB434_0383, AB434_0384, AB434_0407, AB434_0408, AB434_0409, AB434_1835, AB434_1836, AB434_1837, AB434_1838, AB434_2849, AB434_2850, hflX, AB434_2852, AB434_3400, AB434_3461, AB434_3906, AB434_3907, AB434_3908, AB434_3909 -> Mostly uncharacterized, incl. Formate transport, and Glycerophospholipid metabolism
AB434_0383, AB434_0384, AB434_1835, AB434_1836, AB434_1837, AB434_1838, AB434_3400, AB434_3906, AB434_3907, AB434_3908, AB434_3909 -> Mixed, incl. Glycerophospholipid metabolism, and Formate transport
AB434_0383, AB434_3400, AB434_3906, AB434_3907, AB434_3908, AB434_3909 -> Mixed, incl. Carbon utilization, and Alpha/beta hydrolase fold-1
AB434_0129, AB434_0130, AB434_0407, AB434_0408, AB434_0409, AB434_2849, AB434_2850, hflX, AB434_2852, AB434_3461 -> Mixed, incl. Formate transport, and Cys/Met metabolism PLP-dependent enzyme
